Organism: Lonicera japonica
Source: MapMan bin assignment (PLAZA 5.0)

Genes assigned to this bin (1):
- Lj1C1152G4

MapMan bin: Cell cycle organisation > DNA replication > preinitiation > MCM replicative DNA helicase complex > component MCM6
Identifier: 13.2.1.2.5
Parent bin: Cell cycle organisation > DNA replication > preinitiation > MCM replicative DNA helicase complex
